L-serine biosynthesis in Sphingomonas oleivorans

Class: Amino-acid biosynthesis. Proteins placed by automatic annotation (unreviewed entries).

Sub-pathway: L-serine from 3-phospho-D-glycerate
Step 1 of 3: phosphoglycerate dehydrogenase (EC 1.1.1.95). Genes: CLG96_11025 (A0A2T5FXP2)
  (2R)-3-phosphoglycerate + NAD(+) = 3-phosphooxypyruvate + NADH + H(+) [RHEA:12641]
Step 2 of 3: phosphoserine transaminase (EC 2.6.1.52). Genes: CLG96_11030 (A0A2T5FXQ0)
  O-phospho-L-serine + 2-oxoglutarate = 3-phosphooxypyruvate + L-glutamate [RHEA:14329]
Step 3 of 3: phosphoserine phosphatase (EC 3.1.3.3). Genes: serB (CLG96_13270, A0A2T5FWE1)
  O-phospho-L-serine + H2O = L-serine + phosphate [RHEA:21208]
  O-phospho-D-serine + H2O = D-serine + phosphate [RHEA:24873]
